Purine metabolism - Cellulophaga algicola
KEGG pathway cao00230
Organism: Cellulophaga algicola (Prokaryotes > Bacteria > Bacteroidota > Cellulophaga)
Genes are placed on KEGG's reference pathway by orthology. The organism may not use every step.
Class: Metabolism > Nucleotide metabolism

De novo purine biosynthesis, PRPP + glutamine => IMP (module M00048, complete in this genome):
(1) 5-Phospho-alpha-D-ribose 1-diphosphate + L-Glutamine => 5-Phosphoribosylamine. 5-Phosphoribosylamine + Diphosphate + L-Glutamate <=> L-Glutamine + 5-Phospho-alpha-D-ribose 1-diphosphate + H2O (R01072, EC 2.4.2.14). Catalysed by amidophosphoribosyltransferase: Celal_1285.
(2) 5-Phosphoribosylamine => 5'-Phosphoribosylglycinamide. ATP + 5-Phosphoribosylamine + Glycine <=> ADP + Orthophosphate + 5'-Phosphoribosylglycinamide (R04144, EC 6.3.4.13). Catalysed by phosphoribosylamine---glycine ligase: Celal_1569, Celal_0557.
(3) 5'-Phosphoribosylglycinamide => 5'-Phosphoribosyl-N-formylglycinamide. 10-Formyltetrahydrofolate + 5'-Phosphoribosylglycinamide <=> Tetrahydrofolate + 5'-Phosphoribosyl-N-formylglycinamide (R04325, EC 2.1.2.2). Catalysed by phosphoribosylglycinamide formyltransferase 1: Celal_1281.
(4) 5'-Phosphoribosyl-N-formylglycinamide => 2-(Formamido)-N1-(5'-phosphoribosyl)acetamidine. ATP + 5'-Phosphoribosyl-N-formylglycinamide + L-Glutamine + H2O <=> ADP + Orthophosphate + 2-(Formamido)-N1-(5'-phosphoribosyl)acetamidine + L-Glutamate (R04463, EC 6.3.5.3). Catalysed by phosphoribosylformylglycinamidine synthase: Celal_0099.
(5) 2-(Formamido)-N1-(5'-phosphoribosyl)acetamidine => Aminoimidazole ribotide. ATP + 2-(Formamido)-N1-(5'-phosphoribosyl)acetamidine <=> ADP + Orthophosphate + Aminoimidazole ribotide (R04208, EC 6.3.3.1). Catalysed by phosphoribosylformylglycinamidine cyclo-ligase: Celal_0403.
(6) Aminoimidazole ribotide => 5-Carboxyamino-1-(5-phospho-D-ribosyl)imidazole. ATP + Aminoimidazole ribotide + HCO3- <=> ADP + Orthophosphate + 5-Carboxyamino-1-(5-phospho-D-ribosyl)imidazole (R07404, EC 6.3.4.18). Catalysed by 5-(carboxyamino)imidazole ribonucleotide synthase: Celal_0670.
(7) 5-Carboxyamino-1-(5-phospho-D-ribosyl)imidazole <=> 1-(5-Phospho-D-ribosyl)-5-amino-4-imidazolecarboxylate (R07405, EC 5.4.99.18). Catalysed by 5-(carboxyamino)imidazole ribonucleotide mutase: Celal_0672.
(8) 1-(5-Phospho-D-ribosyl)-5-amino-4-imidazolecarboxylate <=> 1-(5'-Phosphoribosyl)-5-amino-4-(N-succinocarboxamide)-imidazole. ATP + 1-(5-Phospho-D-ribosyl)-5-amino-4-imidazolecarboxylate + L-Aspartate <=> ADP + Orthophosphate + 1-(5'-Phosphoribosyl)-5-amino-4-(N-succinocarboxamide)-imidazole (R04591, EC 6.3.2.6). Catalysed by phosphoribosylaminoimidazole-succinocarboxamide synthase: Celal_3242.
(9) 1-(5'-Phosphoribosyl)-5-amino-4-(N-succinocarboxamide)-imidazole <=> 1-(5'-Phosphoribosyl)-5-amino-4-imidazolecarboxamide. 1-(5'-Phosphoribosyl)-5-amino-4-(N-succinocarboxamide)-imidazole <=> Fumarate + 1-(5'-Phosphoribosyl)-5-amino-4-imidazolecarboxamide (R04559, EC 4.3.2.2). Catalysed by adenylosuccinate lyase: Celal_0053.
(10) 1-(5'-Phosphoribosyl)-5-amino-4-imidazolecarboxamide => 1-(5'-Phosphoribosyl)-5-formamido-4-imidazolecarboxamide. 10-Formyltetrahydrofolate + 1-(5'-Phosphoribosyl)-5-amino-4-imidazolecarboxamide <=> Tetrahydrofolate + 1-(5'-Phosphoribosyl)-5-formamido-4-imidazolecarboxamide (R04560, EC 2.1.2.3). Catalysed by phosphoribosylaminoimidazolecarboxamide formyltransferase / IMP cyclohydrolase: Celal_0903.
(11) 1-(5'-Phosphoribosyl)-5-formamido-4-imidazolecarboxamide <=> IMP. IMP + H2O <=> 1-(5'-Phosphoribosyl)-5-formamido-4-imidazolecarboxamide (R01127, EC 3.5.4.10). Catalysed by phosphoribosylaminoimidazolecarboxamide formyltransferase / IMP cyclohydrolase: Celal_0903.

Guanine ribonucleotide biosynthesis, IMP => GDP,GTP (module M00050, complete in this genome):
(1) IMP => Xanthosine 5'-phosphate. IMP + NAD+ + H2O <=> Xanthosine 5'-phosphate + NADH + H+ (R01130, EC 1.1.1.205). Catalysed by IMP dehydrogenase: Celal_0337.
(2) Xanthosine 5'-phosphate => GMP. ATP + Xanthosine 5'-phosphate + Ammonia <=> AMP + Diphosphate + GMP (R01230, EC 6.3.5.2). Catalysed by GMP synthase (glutamine-hydrolysing): Celal_2627. Alternatively: ATP + Xanthosine 5'-phosphate + L-Glutamine + H2O <=> AMP + Diphosphate + GMP + L-Glutamate (R01231, EC 6.3.5.2). Catalysed by GMP synthase (glutamine-hydrolysing): Celal_2627.
(3) GMP <=> GDP. ATP + GMP <=> ADP + GDP (R00332, EC 2.7.4.8). Catalysed by guanylate kinase: Celal_1751.
(4) GDP <=> GTP. ATP + GDP <=> ADP + GTP (R00330, EC 2.7.4.6). Catalysed by nucleoside-diphosphate kinase: Celal_2758.

Adenine ribonucleotide biosynthesis, IMP => ADP,ATP (module M00049, complete in this genome):
(1) IMP => N6-(1,2-Dicarboxyethyl)-AMP. GTP + IMP + L-Aspartate <=> GDP + Orthophosphate + N6-(1,2-Dicarboxyethyl)-AMP (R01135, EC 6.3.4.4). Catalysed by adenylosuccinate synthase: Celal_2735, Celal_1838.
(2) N6-(1,2-Dicarboxyethyl)-AMP => AMP. N6-(1,2-Dicarboxyethyl)-AMP <=> Fumarate + AMP (R01083, EC 4.3.2.2). Catalysed by adenylosuccinate lyase: Celal_0053.
(3) AMP <=> ADP. ATP + AMP <=> 2 ADP (R00127, EC 2.7.4.3). Catalysed by adenylate kinase: Celal_0669, Celal_3186.
(4) ADP <=> ATP. ATP + NDP <=> ADP + Nucleoside triphosphate (R00331, EC 2.7.4.6). Catalysed by nucleoside-diphosphate kinase: Celal_2758.

Deoxyribonucleotide biosynthesis, ADP/GDP/CDP/UDP => dATP/dGTP/dCTP/dUTP (module M00053, complete in this genome):
(1) ADP => dADP. dADP + Thioredoxin disulfide + H2O <=> Thioredoxin + ADP (R02017, EC 1.17.4.1). Catalysed by ribonucleoside-diphosphate reductase alpha chain: Celal_3217, Celal_1738; ribonucleoside-diphosphate reductase beta chain: Celal_3216, Celal_1737.
(2) dADP <=> dATP. ATP + dADP <=> ADP + dATP (R01137, EC 2.7.4.6). Catalysed by nucleoside-diphosphate kinase: Celal_2758.
(3) New starting compound: GDP => dGDP. dGDP + Thioredoxin disulfide + H2O <=> GDP + Thioredoxin (R02019, EC 1.17.4.1). Catalysed by ribonucleoside-diphosphate reductase alpha chain: Celal_3217, Celal_1738; ribonucleoside-diphosphate reductase beta chain: Celal_3216, Celal_1737.
(4) dGDP <=> dGTP. ATP + dGDP <=> ADP + dGTP (R01857, EC 2.7.4.6). Catalysed by nucleoside-diphosphate kinase: Celal_2758.
(5) New starting compound: CDP => dCDP. dCDP + Thioredoxin disulfide + H2O <=> Thioredoxin + CDP (R02024, EC 1.17.4.1). Catalysed by ribonucleoside-diphosphate reductase alpha chain: Celal_3217, Celal_1738; ribonucleoside-diphosphate reductase beta chain: Celal_3216, Celal_1737.
(6) dCDP => dCTP. ATP + dCDP <=> ADP + dCTP (R02326, EC 2.7.4.6). Catalysed by nucleoside-diphosphate kinase: Celal_2758.
(7) New starting compound: UDP => dUDP. dUDP + Thioredoxin disulfide + H2O <=> Thioredoxin + UDP (R02018, EC 1.17.4.1). Catalysed by ribonucleoside-diphosphate reductase alpha chain: Celal_3217, Celal_1738; ribonucleoside-diphosphate reductase beta chain: Celal_3216, Celal_1737.
(8) dUDP => dUTP. ATP + dUDP <=> ADP + dUTP (R02331, EC 2.7.4.6). Catalysed by nucleoside-diphosphate kinase: Celal_2758.

Guanine ribonucleotide degradation, GMP => Urate (module M00959, partly present):
(1) GMP => Guanosine. GMP + H2O <=> Guanosine + Orthophosphate (R01227, EC 3.1.3.5). Catalysed by 5'-nucleotidase: Celal_4271; 5'/3'-nucleotidase: Celal_0912.
(2) Guanosine <=> Guanine. Guanosine + Orthophosphate <=> Guanine + alpha-D-Ribose 1-phosphate (R02147, EC 2.4.2.1). Catalysed by purine-nucleoside phosphorylase: Celal_0939; purine/pyrimidine-nucleoside phosphorylase: Celal_3795.
(3) Guanine => Xanthine. Guanine + H2O <=> Xanthine + Ammonia (R01676, EC 3.5.4.3). Catalysed by guanine deaminase: Celal_3854.
(4) Xanthine => Urate. Reaction R02103 or R02107. No gene is listed for this step.

Further reactions:
IMP => Inosine. IMP + H2O <=> Inosine + Orthophosphate (R01126, EC 3.1.3.5). Catalysed by 5'-nucleotidase: Celal_4271; 5'/3'-nucleotidase: Celal_0912.
AMP => Adenosine. AMP + H2O <=> Adenosine + Orthophosphate (R00183, EC 3.1.3.5). Catalysed by 5'-nucleotidase: Celal_4271; 5'/3'-nucleotidase: Celal_0912.
Inosine <=> Hypoxanthine. Inosine + Orthophosphate <=> Hypoxanthine + alpha-D-Ribose 1-phosphate (R01863, EC 2.4.2.1). Catalysed by purine-nucleoside phosphorylase: Celal_0939; purine/pyrimidine-nucleoside phosphorylase: Celal_3795.
D-Ribose 5-phosphate => 5-Phospho-alpha-D-ribose 1-diphosphate. ATP + D-Ribose 5-phosphate <=> AMP + 5-Phospho-alpha-D-ribose 1-diphosphate (R01049, EC 2.7.6.1). Catalysed by ribose-phosphate pyrophosphokinase: Celal_3898, Celal_1904.
Adenine => Hypoxanthine. Adenine + H2O <=> Hypoxanthine + Ammonia (R01244, EC 3.5.4.2). Catalysed by adenine deaminase: Celal_0285.
Adenine <=> Deoxyadenosine. Deoxyadenosine + Orthophosphate <=> Adenine + 2-Deoxy-D-ribose 1-phosphate (R02557, EC 2.4.2.1). Catalysed by purine-nucleoside phosphorylase: Celal_0939.
Deoxyadenosine => dAMP. ATP + Deoxyadenosine <=> ADP + dAMP (R02089, EC 2.7.1.76). Catalysed by deoxyadenosine/deoxycytidine kinase: Celal_2157.
dAMP <=> dADP. ATP + dAMP <=> ADP + dADP (R01547, EC 2.7.4.3). Catalysed by adenylate kinase: Celal_0669, Celal_3186.
dAMP <=> Deoxyadenosine. dAMP + H2O <=> Deoxyadenosine + Orthophosphate (R02088, EC 3.1.3.5). Catalysed by 5'-nucleotidase: Celal_4271; 5'/3'-nucleotidase: Celal_0912.
Deoxyinosine <=> Hypoxanthine. Deoxyinosine + Orthophosphate <=> Hypoxanthine + 2-Deoxy-D-ribose 1-phosphate (R02748, EC 2.4.2.1). Catalysed by purine-nucleoside phosphorylase: Celal_0939.
Adenosine <=> Adenine. Adenosine + Orthophosphate <=> Adenine + alpha-D-Ribose 1-phosphate (R01561, EC 2.4.2.1). Catalysed by purine-nucleoside phosphorylase: Celal_0939; purine/pyrimidine-nucleoside phosphorylase: Celal_3795.
Xanthosine 5'-phosphate => Xanthosine. Xanthosine 5'-phosphate + H2O <=> Xanthosine + Orthophosphate (R02719, EC 3.1.3.5). Catalysed by 5'-nucleotidase: Celal_4271; 5'/3'-nucleotidase: Celal_0912.
Xanthosine <=> Xanthine. Xanthosine + Orthophosphate <=> Xanthine + alpha-D-Ribose 1-phosphate (R02297, EC 2.4.2.1). Catalysed by purine-nucleoside phosphorylase: Celal_0939; purine/pyrimidine-nucleoside phosphorylase: Celal_3795.
ATP => 3',5'-Cyclic AMP. ATP <=> 3',5'-Cyclic AMP + Diphosphate (R00089, EC 4.6.1.1). Catalysed by adenylate cyclase: Celal_1269.
dGTP => dGMP. dGTP + H2O <=> dGMP + Diphosphate (R01855, EC 3.6.1.-). Catalysed by XTP/dITP diphosphohydrolase: Celal_0045.
dGMP <=> Deoxyguanosine. dGMP + H2O <=> Deoxyguanosine + Orthophosphate (R01968, EC 3.1.3.5). Catalysed by 5'-nucleotidase: Celal_4271; 5'/3'-nucleotidase: Celal_0912.
dGMP <=> dGDP. ATP + dGMP <=> ADP + dGDP (R02090, EC 2.7.4.8). Catalysed by guanylate kinase: Celal_1751.
N6-Succino-2-amino-2'-deoxyadenylate => dZMP. N6-Succino-2-amino-2'-deoxyadenylate <=> dZMP + Fumarate (R12851, EC 4.3.2.2). Catalysed by adenylosuccinate lyase: Celal_0053.
dZMP => dZDP. dZMP + ATP <=> dZDP + ADP (R12852, EC 2.7.4.8). Catalysed by guanylate kinase: Celal_1751.
dZDP => dZTP. dZDP + ATP <=> dZTP + ADP (R12853, EC 2.7.4.6). Catalysed by nucleoside-diphosphate kinase: Celal_2758.
Deoxyguanosine <=> Guanine. Deoxyguanosine + Orthophosphate <=> Guanine + 2-Deoxy-D-ribose 1-phosphate (R01969, EC 2.4.2.1). Catalysed by purine-nucleoside phosphorylase: Celal_0939.
dGTP => Deoxyguanosine. dGTP + H2O <=> Deoxyguanosine + Triphosphate (R01856, EC 3.1.5.1). Catalysed by dGTPase: Celal_1757.
GTP => Guanosine 3'-diphosphate 5'-triphosphate. ATP + GTP <=> AMP + Guanosine 3'-diphosphate 5'-triphosphate (R00429, EC 2.7.6.5). Catalysed by GTP diphosphokinase / guanosine-3',5'-bis(diphosphate) 3'-diphosphatase: Celal_2737.
Guanosine 3'-diphosphate 5'-triphosphate <=> Guanosine 3',5'-bis(diphosphate). Guanosine 3'-diphosphate 5'-triphosphate + H2O <=> Guanosine 3',5'-bis(diphosphate) + Orthophosphate (R03409, EC 3.6.1.11, 3.6.1.40). Catalysed by exopolyphosphatase / guanosine-5'-triphosphate,3'-diphosphate pyrophosphatase: Celal_2895.
Guanosine 3',5'-bis(diphosphate) <=> GDP. Guanosine 3',5'-bis(diphosphate) + H2O <=> GDP + Diphosphate (R00336, EC 3.1.7.2). Catalysed by GTP diphosphokinase / guanosine-3',5'-bis(diphosphate) 3'-diphosphatase: Celal_2737; guanosine-3',5'-bis(diphosphate) 3'-pyrophosphohydrolase: Celal_3794.
GTP => 3',5'-Cyclic GMP. GTP <=> 3',5'-Cyclic GMP + Diphosphate (R00434, EC 4.6.1.1). Catalysed by adenylate cyclase: Celal_1269.
IDP <=> ITP. ATP + IDP <=> ADP + ITP (R00722, EC 2.7.4.6). Catalysed by nucleoside-diphosphate kinase: Celal_2758.
ITP => IMP. ITP + H2O <=> IMP + Diphosphate (R00720, EC 3.6.1.66). Catalysed by XTP/dITP diphosphohydrolase: Celal_0045.
alpha-D-Ribose 1-phosphate <=> D-Ribose 5-phosphate (R01057, EC 5.4.2.2). Catalysed by phosphoglucomutase: Celal_0092.
XTP => Xanthosine 5'-phosphate. XTP + H2O <=> Xanthosine 5'-phosphate + Diphosphate (R02720, EC 3.6.1.66). Catalysed by XTP/dITP diphosphohydrolase: Celal_0045.
dIDP <=> dITP. ATP + dIDP <=> ADP + dITP (R03530, EC 2.7.4.6). Catalysed by nucleoside-diphosphate kinase: Celal_2758.
dITP => 2'-Deoxyinosine 5'-phosphate. dITP + H2O <=> 2'-Deoxyinosine 5'-phosphate + Diphosphate (R03531, EC 3.6.1.66). Catalysed by XTP/dITP diphosphohydrolase: Celal_0045.
3'-AMP => Adenosine. 3'-AMP + H2O <=> Adenosine + Orthophosphate (R01562, EC 3.1.3.6). Catalysed by 5'/3'-nucleotidase: Celal_0912.
Guanosine 3'-phosphate => Guanosine. Guanosine 3'-phosphate + H2O <=> Guanosine + Orthophosphate (R02148, EC 3.1.3.6). Catalysed by 5'/3'-nucleotidase: Celal_0912.
Sulfate => Adenylyl sulfate. ATP + Sulfate <=> Diphosphate + Adenylyl sulfate (R00529, EC 2.7.7.4). Catalysed by sulfate adenylyltransferase subunit 1: Celal_2169; sulfate adenylyltransferase subunit 2: Celal_2168.

Modules complete in this genome:
De novo purine biosynthesis, PRPP + glutamine => IMP (M00048)
Adenine ribonucleotide biosynthesis, IMP => ADP,ATP (M00049)
Guanine ribonucleotide biosynthesis, IMP => GDP,GTP (M00050)
Deoxyribonucleotide biosynthesis, ADP/GDP/CDP/UDP => dATP/dGTP/dCTP/dUTP (M00053)
PRPP biosynthesis, ribose-5P => PRPP (M00005)
